Organism: Beta vulgaris subsp. vulgaris
Source: MapMan bin assignment (MapMan store resource 534)

Genes assigned to this bin (2):
- bv3_070470_irch
- bv9_218200_zzjs

MapMan bin: Phytohormone action > jasmonic acid > biosynthesis > allene oxidase synthase (AOS)
Identifier: 11.7.1.3
Parent bin: Phytohormone action > jasmonic acid > biosynthesis
